Organism: Gluconacetobacter liquefaciens. Proteins placed by automatic annotation (unreviewed entries).

Sub-pathway: 7,8-diaminononanoate from 8-amino-7-oxononanoate (SAM route)
Step 1 of 1: adenosylmethionine--8-amino-7-oxononanoate transaminase (EC 2.6.1.62). Genes: bioA (C7453_10972, A0A370G1P9)
  (8S)-8-amino-7-oxononanoate + S-adenosyl-L-methionine = S-adenosyl-4-methylsulfanyl-2-oxobutanoate + (7R,8S)-7,8-diammoniononanoate [RHEA:16861]

Sub-pathway: biotin from 7,8-diaminononanoate
Step 1 of 2: dethiobiotin synthase (EC 6.3.3.3). Genes: bioD (C7453_10975, A0A370FY52)
  (7R,8S)-7,8-diammoniononanoate + CO2 + ATP = (4R,5S)-dethiobiotin + ADP + phosphate + 3 H(+) [RHEA:15805]
Step 2 of 2: biotin synthase (EC 2.8.1.6). Genes: bioB (C7453_10437, A0A370G4G0)
  (4R,5S)-dethiobiotin + (sulfur carrier)-SH + 2 reduced [2Fe-2S]-[ferredoxin] + 2 S-adenosyl-L-methionine = (sulfur carrier)-H + biotin + 2 5'-deoxyadenosine + 2 L-methionine + 2 oxidized [2Fe-2S]-[ferredoxin] [RHEA:22060]

Pathway: biotin biosynthesis (cofactor biosynthesis) in Gluconacetobacter liquefaciens.
